MapMan bin: Chromatin organisation > post-translational histone modification > histone acetylation > HD1-type histone deacetylase family
Species: Cucumis sativus
Database: MapMan bin assignment (MapMan store resource 536)
Identifier: 12.3.2.3
Parent bin: Chromatin organisation > post-translational histone modification > histone acetylation
Child terms with annotated genes: Chromatin organisation > post-translational histone modification > histone acetylation > HD1-type histone deacetylase family > class-I histone deacetylase activities (23); Chromatin organisation > post-translational histone modification > histone acetylation > HD1-type histone deacetylase family > class-II histone deacetylase (5); Chromatin organisation > post-translational histone modification > histone acetylation > HD1-type histone deacetylase family > class-III histone deacetylase (1)

Chromatin organisation > post-translational histone modification > histone acetylation > HD1-type histone deacetylase family > class-I histone deacetylase activities (23):
- csav3_1g001190
- csav3_1g015200
- csav3_1g033670
- csav3_2g009010
- csav3_2g019660
- csav3_2g028460
- csav3_3g003440
- csav3_3g009410
- csav3_3g014540
- csav3_3g044890
- csav3_4g005860
- csav3_5g006910
- csav3_5g025460
- csav3_5g025770
- csav3_5g032000
- csav3_5g036430
- csav3_6g009890
- csav3_6g014830
- csav3_6g017280
- csav3_6g043670
- csav3_7g002280
- csav3_7g028470
- csav3_ung232240

Chromatin organisation > post-translational histone modification > histone acetylation > HD1-type histone deacetylase family > class-II histone deacetylase (5):
csav3_1g002870 csav3_1g015200 csav3_1g043530 csav3_6g041560 csav3_ung232240

Chromatin organisation > post-translational histone modification > histone acetylation > HD1-type histone deacetylase family > class-III histone deacetylase (1):
csav3_4g035570
